Organism: Roseomonas gilardii U14-5, genome GCF_001941945.1 (Alphaproteobacteria); 2 of 2 orthologous groups of one pathway present.

- AdhE, Succinate-semialdehyde dehydrogenase (COG1012; EC 1.2.1.16): RGI145_RS00565 (WP_075796808.1, 678 aa), RGI145_RS04035 (WP_075797331.1, 426 aa), RGI145_RS10275 (WP_075798250.1, 455 aa), RGI145_RS12260 (WP_075798572.1, 526 aa), RGI145_RS16385 (WP_075799192.1, 478 aa), RGI145_RS17355 (WP_075799352.1, 477 aa), RGI145_RS18990 (WP_075799607.1, 491 aa), RGI145_RS19140 (WP_075799631.1, 505 aa), RGI145_RS20060 (WP_208864030.1, 486 aa), RGI145_RS21430 (WP_075800551.1, 500 aa), RGI145_RS21940 (WP_075800635.1, 495 aa)
- PutA, Proline dehydrogenase (COG0506; EC 1.5.5.2): RGI145_RS15815 (WP_075799106.1, 1228 aa)

Pathway or system: Proline degradation.
